Peptidoglycan recycling in Brachybacterium endophyticum

Class: Cell wall biogenesis. Proteins placed by automatic annotation (unreviewed entries).

Member: anhydro-N-acetylmuramic acid kinase (EC 2.7.1.170). Genes: anmK (DEO23_06270, A0A2U2RL04)
  1,6-anhydro-N-acetyl-beta-muramate + ATP + H2O = N-acetyl-D-muramate 6-phosphate + ADP + H(+) [RHEA:24952]
